One subsystem of Path2Models BMID000000140986, a genome-scale metabolic model of Caulobacter sp. (strain K31): 10 reactions and 38 genes.
The model assigns no subsystems; reactions are grouped by the KEGG pathway of their KEGG reaction, so a group may be only a fragment of its pathway. Arrows are two-way because the pipeline did not curate directions.

1. (S)-3-Hydroxybutanoyl-CoA hydro-lyase, EC 4.2.1.-, 4.2.1.116, 4.2.1.17, 4.2.1.55
   H2O + crotonoyl-CoA(4-) <-> (S)-3-hydroxybutanoyl-CoA(4-)  (intracellular)
   Genes: Caul_0125 or Caul_0249 or Caul_3052 or Caul_4465 or Caul_5310 or MetaCyc_GH0Y_5364_MONOMER or MetaCyc_GH0Y_251_MONOMER or MetaCyc_GH0Y_446_MONOMER or MetaCyc_GH0Y_686_MONOMER or MetaCyc_GH0Y_1072_MONOMER or MetaCyc_GH0Y_1358_MONOMER or MetaCyc_GH0Y_1906_MONOMER or MetaCyc_GH0Y_1917_MONOMER or MetaCyc_GH0Y_2766_MONOMER or MetaCyc_GH0Y_3079_MONOMER or MetaCyc_GH0Y_3181_MONOMER or MetaCyc_GH0Y_3278_MONOMER or MetaCyc_GH0Y_3721_MONOMER or MetaCyc_GH0Y_4516_MONOMER or MetaCyc_GH0Y_5132_MONOMER

2. 4-Nitrophenyl phosphate phosphohydrolase, EC 3.1.3.1, 3.1.3.2, 3.1.3.41
   H2O + 4-nitrophenyl phosphate <-> H(+) + 4-nitrophenolate + phosphate  (intracellular)
   Genes: Caul_0348 or Caul_1743 or Caul_3027 or Caul_0256 or Caul_2418 or Caul_4695

3. Nitrile aminohydrolase, EC 3.5.5.1, 3.5.5.5, 3.5.5.7
   2 H2O + benzonitrile <-> NH4(+) + benzoate  (intracellular)
   Genes: Caul_5248

4. Acylamide aminohydrolase, EC 3.5.1.13, 3.5.1.4, 3.5.5.1
   H2O + benzamide <-> NH4(+) + benzoate  (intracellular)
   Genes: Caul_2154 or Caul_3420 or Caul_3620

5. Anthranilate,NADH:oxygen oxidoreductase (1,2-hydroxylating, deaminating, decarboxylating), EC 1.14.12.1
   3 H(+) + NADH(2-) + anthranilate + dioxygen <-> CO(2) + NH4(+) + catechol + NAD(+)  (intracellular)
   Genes: Caul_1879 or Caul_4836

6. Anthranilate,NADPH:oxygen oxidoreductase (1,2-hydroxylating, deaminating, decarboxylating), EC 1.14.12.1
   3 H(+) + anthranilate + dioxygen + NADPH <-> CO(2) + NH4(+) + catechol + NADP(+)  (intracellular)
   Genes: Caul_1879 or Caul_4836

7. vanillate:oxygen oxidoreductase (demethylating), EC 1.14.13.82
   H2O + 3,4-dihydroxybenzoate + formaldehyde + NAD(+) <-> H(+) + NADH(2-) + dioxygen + vanillate  (intracellular)
   Genes: Caul_1137 or Caul_1139 or Caul_3246 or MetaCyc_GH0Y_1141_MONOMER or MetaCyc_GH0Y_3276_MONOMER

8. vanillin:NAD oxidoreductase, EC 1.2.1.67
   H2O + vanillin + NAD(+) <-> 2 H(+) + NADH(2-) + vanillate  (intracellular)
   Genes: MetaCyc_GH0Y_1137_MONOMER

9. R07668, EC 2.1.1.-
   H(+) + cob(I)alamin + vanillate <-> 3,4-dihydroxybenzoate + Methylcobalamin  (intracellular)
   Genes: Caul_1137 or Caul_1139 or Caul_3246

10. RXN-2.c, EC 2.1.1.-
   3,4-dihydroxybenzoate + 5-methyltetrahydrofolate(2-) <-> (6S)-5,6,7,8-tetrahydrofolate + vanillate  (intracellular)
   Genes: Caul_1137 or Caul_1139 or Caul_3246

Subsystem: Aminobenzoate degradation